Valine, leucine and isoleucine biosynthesis - Methylobacterium aquaticum
KEGG pathway maqu00290
Organism: Methylobacterium aquaticum (Prokaryotes > Bacteria > Alphaproteobacteria > Methylobacterium)
Derived from the reference map by orthology, which does not show that the pathway is active here.
Class: Metabolism > Amino acid metabolism

[Valine/isoleucine biosynthesis, pyruvate => valine / 2-oxobutanoate => isoleucine (module M00019, complete in this genome)]
1. Pyruvate => (S)-2-Acetolactate. (S)-2-Acetolactate + CO2 <=> 2 Pyruvate (R00226, EC 2.2.1.6). Catalysed by acetolactate synthase I/II/III large subunit: ilvB (Maq22A_1p31070), ipdC (Maq22A_c12570), ilvB (Maq22A_c26860); acetolactate synthase I/III small subunit: ilvH (Maq22A_c26865).
2. (S)-2-Acetolactate <=> 3-Hydroxy-3-methyl-2-oxobutanoic acid (R05071, EC 1.1.1.86). Catalysed by ketol-acid reductoisomerase: ilvC (Maq22A_c26775).
3. 3-Hydroxy-3-methyl-2-oxobutanoic acid <=> (R)-2,3-Dihydroxy-3-methylbutanoate. (R)-2,3-Dihydroxy-3-methylbutanoate + NADP+ <=> 3-Hydroxy-3-methyl-2-oxobutanoic acid + NADPH + H+ (R04440, EC 1.1.1.86). Catalysed by ketol-acid reductoisomerase: ilvC.
* Alternative to steps 2-3: (S)-2-Acetolactate => (R)-2,3-Dihydroxy-3-methylbutanoate. (R)-2,3-Dihydroxy-3-methylbutanoate + NADP+ <=> (S)-2-Acetolactate + NADPH + H+ (R04439, EC 1.1.1.86). Catalysed by ketol-acid reductoisomerase: ilvC.
4. (R)-2,3-Dihydroxy-3-methylbutanoate => 3-Methyl-2-oxobutanoic acid. (R)-2,3-Dihydroxy-3-methylbutanoate <=> 3-Methyl-2-oxobutanoic acid + H2O (R04441, EC 4.2.1.9). Catalysed by dihydroxy-acid dehydratase: ilvD (Maq22A_c11610), ilvD (Maq22A_c14645).
5. 3-Methyl-2-oxobutanoic acid => L-Valine. L-Valine + 2-Oxoglutarate <=> 3-Methyl-2-oxobutanoic acid + L-Glutamate (R01214, EC 2.6.1.42). Catalysed by branched-chain amino acid aminotransferase: ilvE (Maq22A_1p30215), ilvE (Maq22A_1p37600), ilvE (Maq22A_c18340), ilvE (Maq22A_c18600).
6. New starting compound: 2-Oxobutanoate => (S)-2-Aceto-2-hydroxybutanoate. Pyruvate + 2-Oxobutanoate <=> (S)-2-Aceto-2-hydroxybutanoate + CO2 (R08648, EC 2.2.1.6). Catalysed by acetolactate synthase I/II/III large subunit: ilvB, ipdC; acetolactate synthase I/III small subunit: ilvH.
7. (S)-2-Aceto-2-hydroxybutanoate <=> (R)-3-Hydroxy-3-methyl-2-oxopentanoate (R05069, EC 1.1.1.86). Catalysed by ketol-acid reductoisomerase: ilvC.
8. (R)-3-Hydroxy-3-methyl-2-oxopentanoate <=> (R)-2,3-Dihydroxy-3-methylpentanoate. (R)-2,3-Dihydroxy-3-methylpentanoate + NADP+ <=> (R)-3-Hydroxy-3-methyl-2-oxopentanoate + NADPH + H+ (R05068, EC 1.1.1.86). Catalysed by ketol-acid reductoisomerase: ilvC.
9. (R)-2,3-Dihydroxy-3-methylpentanoate => (S)-3-Methyl-2-oxopentanoic acid. (R)-2,3-Dihydroxy-3-methylpentanoate <=> (S)-3-Methyl-2-oxopentanoic acid + H2O (R05070, EC 4.2.1.9). Catalysed by dihydroxy-acid dehydratase: ilvD.
10. (S)-3-Methyl-2-oxopentanoic acid => L-Isoleucine. L-Isoleucine + 2-Oxoglutarate <=> (S)-3-Methyl-2-oxopentanoic acid + L-Glutamate (R02199, EC 2.6.1.42). Catalysed by branched-chain amino acid aminotransferase: ilvE.

[Leucine biosynthesis, 2-oxoisovalerate => 2-oxoisocaproate (module M00432, complete in this genome)]
1. 3-Methyl-2-oxobutanoic acid + Acetyl-CoA => alpha-Isopropylmalate. alpha-Isopropylmalate + CoA <=> Acetyl-CoA + 3-Methyl-2-oxobutanoic acid + H2O (R01213, EC 2.3.3.13). Catalysed by 2-isopropylmalate synthase: leuA (Maq22A_c15075).
2. alpha-Isopropylmalate <=> (2R,3S)-3-Isopropylmalate. alpha-Isopropylmalate <=> 2-Isopropylmaleate + H2O (R03968, EC 4.2.1.33). Catalysed by 3-isopropylmalate/(R)-2-methylmalate dehydratase large subunit: leuC (Maq22A_2p40810), leuC (Maq22A_2p41470), leuC (Maq22A_c03665), leuC (Maq22A_c14590); 3-isopropylmalate/(R)-2-methylmalate dehydratase small subunit: leuD (Maq22A_1p31995), leuD (Maq22A_2p40805), leuD (Maq22A_2p41465), leuD (Maq22A_c03660). Then: (2R,3S)-3-Isopropylmalate <=> 2-Isopropylmaleate + H2O (R04001, EC 4.2.1.33). Catalysed by 3-isopropylmalate/(R)-2-methylmalate dehydratase large subunit: leuC; 3-isopropylmalate/(R)-2-methylmalate dehydratase small subunit: leuD.
3. (2R,3S)-3-Isopropylmalate => 4-Methyl-2-oxopentanoate. (2R,3S)-3-Isopropylmalate + NAD+ <=> (2S)-2-Isopropyl-3-oxosuccinate + NADH + H+ (R04426, EC 1.1.1.85). Catalysed by 3-isopropylmalate dehydrogenase: Maq22A_2p40800, leuB (Maq22A_c10855), leuB (Maq22A_c15865). Then: 4-Methyl-2-oxopentanoate + CO2 <=> (2S)-2-Isopropyl-3-oxosuccinate (R01652). Non-enzymatic.

[Isoleucine biosynthesis, pyruvate => 2-oxobutanoate (module M00535, partly present)]
1. Pyruvate => (R)-2-Methylmalate. Reaction R07399. No gene is listed for this step.
2. (R)-2-Methylmalate => 2-Methylmaleate. (R)-2-Methylmalate <=> 2-Methylmaleate + H2O (R03896, EC 4.2.1.35). Catalysed by 3-isopropylmalate/(R)-2-methylmalate dehydratase large subunit: leuC; 3-isopropylmalate/(R)-2-methylmalate dehydratase small subunit: leuD.
3. 2-Methylmaleate => D-erythro-3-Methylmalate. 2-Methylmaleate + H2O <=> D-erythro-3-Methylmalate (R03898, EC 4.2.1.35). Catalysed by 3-isopropylmalate/(R)-2-methylmalate dehydratase large subunit: leuC; 3-isopropylmalate/(R)-2-methylmalate dehydratase small subunit: leuD.
4. D-erythro-3-Methylmalate => 2-Oxobutanoate. 2-Oxobutanoate + CO2 + NADH + H+ <=> D-erythro-3-Methylmalate + NAD+ (R00994, EC 1.1.1.85). Catalysed by 3-isopropylmalate dehydrogenase: Maq22A_2p40800, leuB.

[Further reactions]
* L-Threonine => 2-Oxobutanoate. L-Threonine <=> 2-Oxobutanoate + Ammonia (R00996, EC 4.3.1.19). Catalysed by threonine dehydratase: ilvA (Maq22A_1p30760), ilvA (Maq22A_c09865).
* L-Leucine <=> 4-Methyl-2-oxopentanoate. L-Leucine + 2-Oxoglutarate <=> 4-Methyl-2-oxopentanoate + L-Glutamate (R01090, EC 2.6.1.42). Catalysed by branched-chain amino acid aminotransferase: ilvE.

[Modules complete in this genome]
* Valine/isoleucine biosynthesis, pyruvate => valine / 2-oxobutanoate => isoleucine (M00019)
* Isoleucine biosynthesis, threonine => 2-oxobutanoate => isoleucine (M00570)
* Leucine biosynthesis, 2-oxoisovalerate => 2-oxoisocaproate (M00432)
